IMP biosynthesis via salvage pathway in Corchorus capsularis

Class: Purine metabolism. Proteins placed by automatic annotation (unreviewed entries).

Sub-pathway: IMP from AMP
Step 1 of 1: AMP deaminase (EC 3.5.4.6). Genes: CCACVL1_29661 (A0A1R3G0M5), CCACVL1_10473 (A0A1R3IR43)
  AMP + H2O + H(+) = IMP + NH4(+) [RHEA:14777]

Sub-pathway: IMP from hypoxanthine
Step 1 of 1: hypoxanthine phosphoribosyltransferase (EC 2.4.2.8). Genes: CCACVL1_03017 (A0A1R3K3U1)
  IMP + diphosphate = hypoxanthine + 5-phospho-alpha-D-ribose 1-diphosphate [RHEA:17973]
